Glycogen metabolism in Cyprinus carpio carpio

Class: Glycan biosynthesis. Proteins placed by automatic annotation (unreviewed entries).

Other members. Genes: ENSCCRG00000007727.2 (A0A8C1A7A8), ENSCCRG00000008904.2 (A0A8C1AFL7), ENSCCRG00000027876.2 (A0A8C1D492), ENSCCRG00000027034.2 (A0A8C1D6B5), ENSCCRG00000049375.2 (A0A8C1D7Q0), ENSCCRG00000024094.2 (A0A8C1F115), ENSCCRG00000032802.2 (A0A8C1FQ35)
